Organism: Saccharum spontaneum
Source: MapMan bin assignment (PLAZA 5.0)

Biosynthesis (52):
Sspon.04G0003530-2C, Sspon.06G0029360-1C, Sspon.01G0038080-1B, Sspon.02G0015420-4D, Sspon.04G0003530-1P, Sspon.05G0001100-2D, Sspon.02G0026010-3D, Sspon.03G0038650-2D, Sspon.03G0016540-1A, Sspon.03G0016540-2C, Sspon.04G0003530-3D, Sspon.02G0015420-2B, Sspon.05G0000740-1A, Sspon.01G0020530-1A, Sspon.01G0020530-2B, Sspon.01G0020530-1P, Sspon.01G0009780-3D, Sspon.01G0047530-1P, Sspon.03G0016540-1T, Sspon.02G0015420-1A, Sspon.07G0010040-4D, Sspon.03G0017080-3D, Sspon.07G0019210-1A, Sspon.03G0016540-3D, Sspon.05G0001100-2P,
Sspon.03G0038650-1P, Sspon.04G0003530-2P, Sspon.06G0006370-2B, Sspon.07G0010040-1A, Sspon.07G0018500-1A, Sspon.05G0001100-1A, Sspon.07G0010040-2B, Sspon.01G0038080-2D, Sspon.01G0047530-2D, Sspon.06G0006370-1A, Sspon.03G0038650-1C, Sspon.01G0009780-1T, Sspon.02G0026010-2C, Sspon.06G0006370-4D, Sspon.01G0009780-2C, Sspon.02G0015420-1P, Sspon.01G0047530-1B, Sspon.06G0006370-3C, Sspon.01G0038080-1P, Sspon.03G0016540-2T, Sspon.04G0003530-1A, Sspon.01G0047540-1B, Sspon.01G0020530-3D, Sspon.05G0000740-2D, Sspon.05G0001100-3P,
Sspon.02G0015420-3C, Sspon.03G0017080-2C

Catabolism (51):
Sspon.01G0002710-1A, Sspon.01G0002710-1P, Sspon.01G0002710-2B, Sspon.01G0002710-3C, Sspon.01G0018280-1A, Sspon.01G0018280-1P, Sspon.01G0018280-1T, Sspon.01G0018280-2B, Sspon.01G0018280-3C, Sspon.01G0018280-4D, Sspon.01G0024450-1A, Sspon.01G0024450-1T, Sspon.01G0024450-2B, Sspon.01G0024450-3D, Sspon.01G0042570-1B, Sspon.01G0042570-2C, Sspon.01G0042570-3D, Sspon.01G0042740-1B, Sspon.01G0042740-2C, Sspon.01G0042740-3D, Sspon.02G0009380-1A, Sspon.02G0009380-2B, Sspon.02G0009380-3C, Sspon.02G0009380-4D, Sspon.02G0018640-2C,
Sspon.02G0018650-1A, Sspon.02G0018650-1P, Sspon.02G0018650-2C, Sspon.02G0018650-3D, Sspon.02G0018660-1A, Sspon.02G0018660-2B, Sspon.02G0018660-3C, Sspon.02G0018660-4D, Sspon.03G0037420-1B, Sspon.03G0037420-2C, Sspon.04G0029160-1B, Sspon.04G0029160-2C, Sspon.05G0000070-1A, Sspon.05G0008230-2B, Sspon.05G0008230-3C, Sspon.05G0008230-4D, Sspon.06G0000050-1A, Sspon.06G0000050-2C, Sspon.06G0000050-3D, Sspon.06G0000110-1A, Sspon.06G0004350-1A, Sspon.06G0004350-1P, Sspon.06G0004350-2B, Sspon.06G0004350-3C, Sspon.07G0007730-1A,
Sspon.07G0007730-3C

Homeostasis (4):
Sspon.05G0007050-1A, Sspon.05G0007050-2B, Sspon.05G0007050-3C, Sspon.05G0007050-4D

MapMan bin: Coenzyme metabolism > chlorophyll metabolism
Identifier: 7.13
Parent bin: Coenzyme metabolism
Child terms with annotated genes: Coenzyme metabolism > chlorophyll metabolism > chlorophyll biosynthesis (52); Coenzyme metabolism > chlorophyll metabolism > chlorophyll catabolism (51); Coenzyme metabolism > chlorophyll metabolism > chlorophyll homeostasis (4)
